RNA processing > organelle machinery > RNA modification > C-to-U RNA editing > PPR-type RNA editing factor activities > RNA editing factor (LPA66)
Dioscorea dumetorum, MapMan bin assignment (PLAZA 5.0)

Identifier: 16.11.3.3.4.53
Parent bin: RNA processing > organelle machinery > RNA modification > C-to-U RNA editing > PPR-type RNA editing factor activities

Genes assigned to this bin (2):
- DDU521G0342
- DDU624G0021
